MapMan bin: Solute transport > carrier-mediated transport > MFS superfamily > anion transporter (NRT1/PTR)
Species: Lupinus albus
Database: MapMan bin assignment (PLAZA 5.0)
Identifier: 24.2.2.9
Parent bin: Solute transport > carrier-mediated transport > MFS superfamily

Genes assigned to this bin (110):
- Lalb_Chr09g0331291
- Lalb_Chr07g0177881
- Lalb_Chr14g0362441
- Lalb_Chr10g0091001
- Lalb_Chr03g0032761
- Lalb_Chr14g0365561
- Lalb_Chr13g0303471
- Lalb_Chr13g0293251
- Lalb_Chr10g0099961
- Lalb_Chr13g0293201
- Lalb_Chr17g0340311
- Lalb_Chr21g0319211
- Lalb_Chr07g0193291
- Lalb_Chr01g0015951
- Lalb_Chr17g0342081
- Lalb_Chr12g0209461
- Lalb_Chr11g0062491
- Lalb_Chr12g0209251
- Lalb_Chr01g0013031
- Lalb_Chr13g0293351
- Lalb_Chr04g0256421
- Lalb_Chr04g0249951
- Lalb_Chr01g0022781
- Lalb_Chr06g0169271
- Lalb_Chr13g0293191
- Lalb_Chr01g0007771
- Lalb_Chr19g0132411
- Lalb_Chr03g0037291
- Lalb_Chr13g0303411
- Lalb_Chr13g0293221
- Lalb_Chr07g0178931
- Lalb_Chr18g0052961
- Lalb_Chr05g0225611
- Lalb_Chr17g0340321
- Lalb_Chr05g0230191
- Lalb_Chr17g0340261
- Lalb_Chr05g0230181
- Lalb_Chr13g0293211
- Lalb_Chr13g0293311
- Lalb_Chr08g0238931
- Lalb_Chr14g0365551
- Lalb_Chr05g0223651
- Lalb_Chr17g0340301
- Lalb_Chr11g0071631
- Lalb_Chr13g0303451
- Lalb_Chr02g0144441
- Lalb_Chr09g0335261
- Lalb_Chr07g0193281
- Lalb_Chr13g0291261
- Lalb_Chr13g0303481
- Lalb_Chr02g0147441
- Lalb_Chr13g0293361
- Lalb_Chr13g0293341
- Lalb_Chr19g0126021
- Lalb_Chr04g0260281
- Lalb_Chr09g0323891
- Lalb_Chr10g0105661
- Lalb_Chr17g0340331
- Lalb_Chr17g0340251
- Lalb_Chr02g0156331
- Lalb_Chr22g0360981
- Lalb_Chr04g0256341
- Lalb_Chr03g0043021
- Lalb_Chr20g0115021
- Lalb_Chr18g0050691
- Lalb_Chr19g0125121
- Lalb_Chr23g0271221
- Lalb_Chr07g0177871
- Lalb_Chr17g0340351
- Lalb_Chr13g0293271
- Lalb_Chr09g0335241
- Lalb_Chr19g0126011
- Lalb_Chr17g0335691
- Lalb_Chr16g0386101
- Lalb_Chr13g0293301
- Lalb_Chr03g0041271
- Lalb_Chr07g0188041
- Lalb_Chr22g0357841
- Lalb_Chr11g0075181
- Lalb_Chr05g0230201
- Lalb_Chr13g0293331
- Lalb_Chr07g0188031
- Lalb_Chr13g0301901
- Lalb_Chr13g0293241
- Lalb_Chr03g0042681
- Lalb_Chr23g0266851
- Lalb_Chr14g0373171
- Lalb_Chr14g0365541
- Lalb_Chr17g0340271
- Lalb_Chr16g0389451
- Lalb_Chr22g0357811
- Lalb_Chr10g0097921
- Lalb_Chr03g0041261
- Lalb_Chr13g0293231
- Lalb_Chr04g0262831
- Lalb_Chr22g0357851
- Lalb_Chr03g0041341
- Lalb_Chr02g0147431
- Lalb_Chr07g0177861
- Lalb_Chr21g0309981
- Lalb_Chr02g0159841
- Lalb_Chr08g0238941
- Lalb_Chr05g0223641
- Lalb_Chr23g0277211
- Lalb_Chr01g0007781
- Lalb_Chr13g0293401
- Lalb_Chr13g0293281
- Lalb_Chr22g0360971
- Lalb_Chr05g0223011
- Lalb_Chr10g0097961
